EMBL GEMs Siphonobacter aquaeclarae DSM 21668: Sulfur metabolism
Organism: Siphonobacter aquaeclarae DSM 21668
6 reactions and 4 genes.
The model file names no subsystems; reactions are grouped by the subsystem or pathway that their identifiers have in BiGG, VMH, KEGG or MetaCyc, so a group may be only a fragment of its pathway.

- Adenosine 5'-phosphosulfate + Reduced thioredoxin -> AMP + 2 H+ + Sulfite + Oxidized thioredoxin in the cytosol. Adenosine 5'-phosphosulfate reductase; (EC 1.8.4.10), encoded by WP_093208045.1.
- 8 H+ + Sulfite + 3 Ferredoxin (reduced form 4:2) -> 3 H2O + Hydrogen sulfide + 3 Ferredoxin (oxidized form 4:2) in the cytosol. Sulfite reductase (ferredoxin dependent), no gene assigned.
- 2 Reduced glutathione + Thiosulfate <-> Oxidized glutathione + Hydrogen sulfide + Sulfite in the cytosol. Thiosulfate Reductase (EC 2.8.1.3), no gene assigned.
- 5 H+ + 3 NADPH + Sulfite -> 3 H2O + Hydrogen sulfide + 3 NADP+ in the cytosol. Sulfite reductase (NADPH2) (EC 1.8.1.2), encoded by WP_093197551.1 and WP_093203605.1.
- Reduced FMN + O2 + Taurine -> Aminoacetaldehyde + FMN + H+ + H2O + Sulfite in the cytosol. FMNH2 dependent monooxygenase, no gene assigned.
- Aminoacetaldehyde + H2O + NAD+ -> Glycine + 2 H+ + NADH in the cytosol. Aminoacetaldehyde oxidation, encoded by WP_093199711.1.

Genes: WP_093199711.1, WP_093208045.1, WP_093197551.1, WP_093203605.1